# O-Antigen nucleotide sugar biosynthesis - Thermoanaerobacter mathranii
KEGG pathway tmt00541
Organism: Thermoanaerobacter mathranii (Prokaryotes > Bacteria > Clostridia > Thermoanaerobacter)
The steps and any description are KEGG's general ones. This genome's genes are matched to them by orthology.
Class: Metabolism > Glycan biosynthesis and metabolism

[Reactions]
* 2,4-Bis(acetamido)-2,4,6-trideoxy-beta-L-altropyranose => Pseudaminic acid. 2,4-Bis(acetamido)-2,4,6-trideoxy-beta-L-altropyranose + Phosphoenolpyruvate + H2O <=> Pseudaminic acid + Orthophosphate (R09841, EC 2.5.1.97). Catalysed by pseudaminic acid synthase: Tmath_0718.
* UDP-N-acetyl-alpha-D-glucosamine <=> UDP-N-acetyl-D-mannosamine (R00420, EC 5.1.3.14). Catalysed by UDP-N-acetylglucosamine 2-epimerase (non-hydrolysing): Tmath_0190.
* D-Mannose 1-phosphate <=> GDP-mannose. GTP + D-Mannose 1-phosphate <=> Diphosphate + GDP-mannose (R00885, EC 2.7.7.13). Catalysed by mannose-1-phosphate guanylyltransferase: Tmath_0114; mannose-1-phosphate guanylyltransferase: Tmath_0724; mannose-1-phosphate guanylyltransferase / phosphomannomutase: Tmath_1787.
* D-Glucose 1-phosphate <=> UDP-glucose. UTP + D-Glucose 1-phosphate <=> Diphosphate + UDP-glucose (R00289, EC 2.7.7.9). Catalysed by UTP--glucose-1-phosphate uridylyltransferase: Tmath_0766, Tmath_0949.
* N-Acetyl-alpha-D-glucosamine 1-phosphate => UDP-N-acetyl-alpha-D-glucosamine. UTP + N-Acetyl-alpha-D-glucosamine 1-phosphate <=> Diphosphate + UDP-N-acetyl-alpha-D-glucosamine (R00416, EC 2.7.7.23). Catalysed by bifunctional UDP-N-acetylglucosamine pyrophosphorylase / glucosamine-1-phosphate N-acetyltransferase: Tmath_2146.
